Organism: Pisum sativum
Source: MapMan bin assignment (PLAZA 5.0)

Component (1):
Psat7g132840

Component (1):
Psat3g080600

MapMan bin: Protein translocation > peroxisome > importomer translocation system > receptor export system > Pex1-Pex6 subcomplex
Identifier: 23.4.1.5.1
Parent bin: Protein translocation > peroxisome > importomer translocation system > receptor export system
Child terms with annotated genes: Protein translocation > peroxisome > importomer translocation system > receptor export system > Pex1-Pex6 subcomplex > component Pex1 (1); Protein translocation > peroxisome > importomer translocation system > receptor export system > Pex1-Pex6 subcomplex > component Pex6 (1)
